293424.8 (emmamglass/bacterialvaginosis_interactions): Tyrosine metabolism
Organism: uncultured Gardnerella sp.
5 reactions and 4 genes.
The model file names no subsystems; reactions are grouped by the subsystem or pathway that their identifiers have in BiGG, VMH, KEGG or MetaCyc, so a group may be only a fragment of its pathway.
The model names genes by KEGG entries, such as aad:TC41_0457. These are probably homologs, not this organism's own genes.

1. 5-Oxopent-3-ene-1,2,5-tricarboxylate carboxy-lyase (rxn03041_c), EC 4.1.1.68
   5-Carboxy-2-oxohept-3-enedioate + H+ → 2-Hydroxyhepta-2,4-dienedioate + CO2  (cytosol)
   Genes: aad:TC41_0457

2. rxn02885 (rxn02885_c), EC 5.3.2.M1, 5.3.3.-
   2-Oxohept-3-enedioate ⇌ 2-Hydroxyhepta-2,4-dienedioate  (cytosol)
   Genes: aad:TC41_0457

3. 3,4-Dihydroxy-L-Phenylalanine:Oxygen 4,5-Oxidoreductase (Recyclizing) (rxn01494_c), EC 1.13.11.-, 1.13.11.29
   L-Dopa + O2 → 4-(L-Alanin-3-yl)-2-hydroxy-cis,cis-muconate 6-semialdehyde + H+  (cytosol)
   Genes: mtv:RVBD_0781

4. 3-(4-Hydroxyphenyl)pyruvate keto-enol-isomerase (rxn02397_c), EC 5.3.2.1
   p-hydroxyphenylpyruvate → 4-Hydroxy-enol-phenylpyruvate  (cytosol)
   Genes: sye:Syncc9902_1470

5. 3,4-Dihydroxyphenylglycolaldehyde Reductase (rxn38318_c), EC 1.1.1.1
   3,4-Dihydroxymandelaldehyde + NADH + H+ ⇌ 3,4-Dihydroxyphenylethyleneglycol + NAD  (cytosol)
   Genes: gvh:HMPREF9231_0240